FoF1-type ATP synthase in Ensifer adhaerens Casida A

Genome GCF_000697965.2 (Alphaproteobacteria); 9 of 12 orthologous groups present.

- AtpA, FoF1-type ATP synthase, alpha subunit (COG0056; EC 7.1.2.2): FA04_RS16505 (WP_034802507.1, 509 aa)
- AtpD, FoF1-type ATP synthase, beta subunit (COG0055; EC 7.1.2.2): FA04_RS16495 (WP_034802502.1, 505 aa)
- AtpG, FoF1-type ATP synthase, gamma subunit (COG0224; EC 7.1.2.2): FA04_RS16500 (WP_034802504.1, 293 aa)
- AtpH, FoF1-type ATP synthase, delta subunit (COG0712; EC 7.1.2.2): FA04_RS16510 (WP_034802509.1, 188 aa)
- AtpC, FoF1-type ATP synthase, epsilon subunit (COG0355; EC 7.1.2.2): FA04_RS16490 (WP_034803086.1, 133 aa)
- AtpB, FoF1-type ATP synthase, membrane subunit a (COG0356; EC 7.1.2.2): FA04_RS02310 (WP_034801044.1, 250 aa), FA04_RS16460 (WP_089044351.1, 249 aa)
- AtpF, FoF1-type ATP synthase, membrane subunit b or b' (COG0711; EC 7.1.2.2): FA04_RS02320 (WP_034801046.1, 205 aa), FA04_RS02325 (WP_034801048.1, 161 aa)
- AtpE, FoF1-type ATP synthase, membrane subunit c/Archaeal/vacuolar-type H+-ATPase, subunit K (COG0636; EC 7.1.2.2): FA04_RS02315 (WP_025426100.1, 75 aa)
- AtpZ, FoF1-type ATP synthase AtpZ/Atp1/AtpQ subunit, putative Ca2+/Mg2+ transporter (COG5336; EC 7.1.2.2): FA04_RS02305 (WP_034801042.1, 119 aa)
Not found in this genome: AtpI (COG3312), Atp1 (COG5756), AtpR (COG5757)
